Organism: Thioclava dalianensis. Proteins placed by automatic annotation (unreviewed entries).

Member: L-rhamnose mutarotase (EC 5.1.3.32). Genes: rhaM (DL1_17045, A0A074TZS8)
  alpha-L-rhamnose = beta-L-rhamnose [RHEA:25584]

Pathway: L-rhamnose metabolism (carbohydrate metabolism) in Thioclava dalianensis.
